L-phenylalanine biosynthesis I in Chordaria linearis
Subsystem of 16bestgem Chordaria linearis, a genome-scale metabolic model of Chordaria linearis. It holds 3 reactions and 9 genes.

reaction | equation | compartment | EC | gene rule | PMID
Chorismate pyruvatemutase | chorismate ⇌ prephenate | cytosol | - | C_linearis_contig27_6954_1 | -
Prephenate hydro-lyase (decarboxylating) | H+ + prephenate ⇌ 3-phenyl-2-oxopropanoate + H2O + CO2 | cytosol | - | (C_linearis_contig7_14528_1) or (C_linearis_contig49_11341_1) or (C_linearis_contig60_13254_1) | -
L-Phenylalanine:2-oxoglutarate aminotransferase | L-phenylalanine + 2-oxoglutarate ⇌ 3-phenyl-2-oxopropanoate + L-glutamate | cytosol | - | (C_linearis_contig60_13254_1) or (C_linearis_contig64_13732_1) or (C_linearis_contig25_6280_1) or (C_linearis_contig9_16485_1) or (C_linearis_contig116_1676_1) or (C_linearis_contig53_12270_1) | -

Genes: C_linearis_contig27_6954_1, C_linearis_contig7_14528_1, C_linearis_contig49_11341_1, C_linearis_contig60_13254_1, C_linearis_contig64_13732_1, C_linearis_contig25_6280_1, C_linearis_contig9_16485_1, C_linearis_contig116_1676_1, C_linearis_contig53_12270_1